Pathway: Taurine and hypotaurine metabolism - Klebsiella aerogenes KCTC 2190
KEGG pathway eae00430
Organism: Klebsiella aerogenes KCTC 2190 (Prokaryotes > Bacteria > Enterobacteria > Klebsiella)
Derived from the reference map by orthology, which does not show that the pathway is active here.
Class: Metabolism > Metabolism of other amino acids

## Phosphate acetyltransferase-acetate kinase pathway, acetyl-CoA => acetate (module M00579, complete in this genome)
1. Acetyl-CoA <=> Acetyl phosphate. Acetyl-CoA + Orthophosphate <=> CoA + Acetyl phosphate (R00230, EC 2.3.1.8). Catalysed by phosphate acetyltransferase: EAE_24475; putative phosphotransacetylase: EAE_10055.
2. Acetyl phosphate <=> Acetate. ATP + Acetate <=> ADP + Acetyl phosphate (R00315, EC 2.7.2.1). Catalysed by acetate kinase: EAE_24470.

## Further reactions
- Taurine => 5-L-Glutamyl-taurine. (5-L-Glutamyl)-peptide + Taurine <=> Peptide + 5-L-Glutamyl-taurine (R01687, EC 2.3.2.2). Catalysed by gamma-glutamyltranspeptidase / glutathione hydrolase: ggt (EAE_05445).
- Taurine => Aminoacetaldehyde + Sulfite. Taurine + 2-Oxoglutarate + Oxygen <=> Sulfite + Aminoacetaldehyde + Succinate + CO2 (R05320, EC 1.14.11.17). Catalysed by taurine dioxygenase: tauD (EAE_12300).

## Compounds on the reference map, across all species
Pyruvate; Acetyl-CoA; L-Glutamate; 2-Oxoglutarate; Acetate; L-Alanine; Acetaldehyde; Sulfite; L-Cysteine; Acetyl phosphate; Taurine; L-Cysteate; Hypotaurine; Sulfoacetaldehyde; 3-Sulfino-L-alanine; Cysteamine; Taurocyamine; N-Phosphotaurocyamine; Taurocholate; 2-Hydroxyethanesulfonate; 5-L-Glutamyl-taurine; Aminoacetaldehyde; Sulfoacetate; Sulfoacetyl-CoA

## Modules complete in this genome
- Phosphate acetyltransferase-acetate kinase pathway, acetyl-CoA => acetate (M00579)

## Related pathways
- Cysteine and methionine metabolism; Cyanoamino acid metabolism; Glutathione metabolism; Pyruvate metabolism; Sulfur metabolism
